Organism: Miscanthus sinensis
Source: MapMan bin assignment (PLAZA 5.0)

Genes assigned to this bin (11):
Misin07G308300 Misin13G106400 Misin04G084100 MisinT103300 Misin03G072300 Misin02G407400 Misin19G111200 Misin14G002000 Misin18G111900 Misin15G201600 Misin01G398100

MapMan bin: RNA processing > messenger ribonucleoparticle (mRNP) export > TREX/THO mRNP trafficking complex > mRNA export adaptor activities > mRNA-binding adaptor (ALY/Tho4)
Identifier: 16.10.1.2.1
Parent bin: RNA processing > messenger ribonucleoparticle (mRNP) export > TREX/THO mRNP trafficking complex > mRNA export adaptor activities
